Pathway: Phenylalanine, tyrosine and tryptophan biosynthesis - Actinidia eriantha (wild kiwifruit)
KEGG pathway aew00400
Organism: Actinidia eriantha (wild kiwifruit) (Eukaryotes > Plants > Eudicots > Actinidiaceae)
Projected from a reference pathway through KEGG orthologs, so not all of it need apply to this organism.
Class: Metabolism > Amino acid metabolism

Shikimate pathway, phosphoenolpyruvate + erythrose-4P => chorismate (module M00022, complete in this genome):
Step 1: Phosphoenolpyruvate + D-Erythrose 4-phosphate => 2-Dehydro-3-deoxy-D-arabino-heptonate 7-phosphate. Phosphoenolpyruvate + D-Erythrose 4-phosphate + H2O <=> 2-Dehydro-3-deoxy-D-arabino-heptonate 7-phosphate + Orthophosphate (R01826, EC 2.5.1.54). Catalysed by 3-deoxy-7-phosphoheptulonate synthase: 130759204, 130776186, 130781702.
Step 2: 2-Dehydro-3-deoxy-D-arabino-heptonate 7-phosphate => 3-Dehydroquinate. 2-Dehydro-3-deoxy-D-arabino-heptonate 7-phosphate <=> 3-Dehydroquinate + Orthophosphate (R03083, EC 4.2.3.4). Catalysed by 3-dehydroquinate synthase: 130758128, 130777800, 130784184.
Step 3: 3-Dehydroquinate <=> 3-Dehydroshikimate. 3-Dehydroquinate <=> 3-Dehydroshikimate + H2O (R03084, EC 4.2.1.10). Catalysed by 3-dehydroquinate dehydratase / shikimate dehydrogenase: 130757572, 130770447, 130771242, 130773445, 130795857.
Step 4: 3-Dehydroshikimate <=> Shikimate. Shikimate + NADP+ <=> 3-Dehydroshikimate + NADPH + H+ (R02413, EC 1.1.1.25). Catalysed by 3-dehydroquinate dehydratase / shikimate dehydrogenase: 130757572, 130770447, 130771242, 130773445, 130795857.
Step 5: Shikimate => Shikimate 3-phosphate. ATP + Shikimate <=> ADP + Shikimate 3-phosphate (R02412, EC 2.7.1.71). Catalysed by shikimate kinase: 130758067, 130776224, SK1 (130777448), 130777637.
Step 6: Shikimate 3-phosphate <=> 5-O-(1-Carboxyvinyl)-3-phosphoshikimate. Phosphoenolpyruvate + Shikimate 3-phosphate <=> Orthophosphate + 5-O-(1-Carboxyvinyl)-3-phosphoshikimate (R03460, EC 2.5.1.19). Catalysed by 3-phosphoshikimate 1-carboxyvinyltransferase: 130780591, 130782899, 130784261, 130785412, 130792476.
Step 7: 5-O-(1-Carboxyvinyl)-3-phosphoshikimate => Chorismate. 5-O-(1-Carboxyvinyl)-3-phosphoshikimate <=> Chorismate + Orthophosphate (R01714, EC 4.2.3.5). Catalysed by chorismate synthase: 130760329, 130763646.

Tryptophan biosynthesis, chorismate => tryptophan (module M00023, complete in this genome):
Step 1: Chorismate => Anthranilate. Chorismate + Ammonia <=> Anthranilate + Pyruvate + H2O (R00985, EC 4.1.3.27). Catalysed by anthranilate synthase component I: 130763392, 130787149, 130795815; anthranilate synthase component II: 130765219. Alternatively: Chorismate + L-Glutamine <=> Anthranilate + Pyruvate + L-Glutamate (R00986, EC 4.1.3.27). Catalysed by anthranilate synthase component I: 130763392, 130787149, 130795815; anthranilate synthase component II: 130765219.
Step 2: Anthranilate <=> N-(5-Phospho-D-ribosyl)anthranilate. N-(5-Phospho-D-ribosyl)anthranilate + Diphosphate <=> Anthranilate + 5-Phospho-alpha-D-ribose 1-diphosphate (R01073, EC 2.4.2.18). Catalysed by anthranilate phosphoribosyltransferase: 130766771, 130796592.
Step 3: N-(5-Phospho-D-ribosyl)anthranilate <=> 1-(2-Carboxyphenylamino)-1-deoxy-D-ribulose 5-phosphate (R03509, EC 5.3.1.24). Catalysed by phosphoribosylanthranilate isomerase: 130774759, 130774763.
Step 4: 1-(2-Carboxyphenylamino)-1-deoxy-D-ribulose 5-phosphate <=> Indoleglycerol phosphate. 1-(2-Carboxyphenylamino)-1-deoxy-D-ribulose 5-phosphate <=> Indoleglycerol phosphate + CO2 + H2O (R03508, EC 4.1.1.48). Catalysed by indole-3-glycerol phosphate synthase: 130755906, 130761183.
Step 5: Indoleglycerol phosphate <=> L-Tryptophan. L-Serine + Indoleglycerol phosphate <=> L-Tryptophan + D-Glyceraldehyde 3-phosphate + H2O (R02722, EC 4.2.1.20). Catalysed by tryptophan synthase alpha chain: 130751875; tryptophan synthase beta chain: 130751511, 130754398, 130773327, 130788962; tryptophan synthase beta chain: TSBTYPE2 (130752764).

Phenylalanine biosynthesis, chorismate => arogenate => phenylalanine (module M00910, complete in this genome):
Step 1: Chorismate <=> Prephenate (R01715, EC 5.4.99.5). Catalysed by chorismate mutase: CM2 (130766337), CM1 (130773974), 130777681, 130789300, 130792253.
Step 2: Prephenate => L-Arogenate. Oxaloacetate + L-Arogenate <=> L-Aspartate + Prephenate (R01731, EC 2.6.1.78). Catalysed by bifunctional aspartate aminotransferase and glutamate/aspartate-prephenate aminotransferase: 130784834, AAT (130785629), 130785639. Alternatively: L-Arogenate + 2-Oxoglutarate <=> Prephenate + L-Glutamate (R07276, EC 2.6.1.79). Catalysed by bifunctional aspartate aminotransferase and glutamate/aspartate-prephenate aminotransferase: 130784834, AAT, 130785639.
Step 3: L-Arogenate => L-Phenylalanine. L-Arogenate <=> L-Phenylalanine + H2O + CO2 (R00691, EC 4.2.1.51, 4.2.1.91). Catalysed by arogenate/prephenate dehydratase: 130754543, 130761571, 130761731, 130764716, 130770071, ADT1 (130782973), 130789907, 130794435.

Phenylalanine biosynthesis, chorismate => phenylpyruvate => phenylalanine (module M00024, partly present):
Step 1: Chorismate <=> Prephenate. Reaction R01715 (CM2, CM1, 130777681, 130789300, 130792253), as in step 1 of module M00910.
Step 2: Prephenate => Phenylpyruvate. Prephenate <=> Phenylpyruvate + H2O + CO2 (R01373, EC 4.2.1.51, 4.2.1.91). Catalysed by arogenate/prephenate dehydratase: 130754543, 130761571, 130761731, 130764716, 130770071, ADT1, 130789907, 130794435.
Step 3: Phenylpyruvate <=> L-Phenylalanine. L-Phenylalanine + 2-Oxoglutarate <=> Phenylpyruvate + L-Glutamate (R00694, EC 2.6.1.1, 2.6.1.5, 2.6.1.9). Catalysed by aspartate aminotransferase, chloroplastic: 130757153, 130765960; tyrosine aminotransferase: 130751012, 130751420, 130761651, TAT7 (130763007), 130773880, 130790158, 130790620; histidinol-phosphate aminotransferase: 130765809; aspartate aminotransferase, cytoplasmic: 130757285, 130765917; aspartate aminotransferase, mitochondrial: 130764691, 130773622, ASP1 (130789344); bifunctional aspartate aminotransferase and glutamate/aspartate-prephenate aminotransferase: 130784834, AAT, 130785639.

Further reactions:
- 3-(4-Hydroxyphenyl)pyruvate <=> L-Tyrosine. L-Tyrosine + 2-Oxoglutarate <=> 3-(4-Hydroxyphenyl)pyruvate + L-Glutamate (R00734, EC 2.6.1.1, 2.6.1.5, 2.6.1.9). Catalysed by aspartate aminotransferase, chloroplastic: 130757153, 130765960; tyrosine aminotransferase: 130751012, 130751420, 130761651, TAT7, 130773880, 130790158, 130790620; histidinol-phosphate aminotransferase: 130765809; aspartate aminotransferase, cytoplasmic: 130757285, 130765917; aspartate aminotransferase, mitochondrial: 130764691, 130773622, ASP1; bifunctional aspartate aminotransferase and glutamate/aspartate-prephenate aminotransferase: 130784834, AAT, 130785639.
- L-Arogenate => L-Tyrosine. L-Arogenate + NADP+ <=> L-Tyrosine + CO2 + NADPH + H+ (R00733, EC 1.3.1.78). Catalysed by arogenate dehydrogenase (NADP+), plant: 130790975, 130792365, 130796152.
- Indoleglycerol phosphate <=> Indole. Indoleglycerol phosphate <=> Indole + D-Glyceraldehyde 3-phosphate (R02340, EC 4.2.1.20). Catalysed by tryptophan synthase alpha chain: 130751875; tryptophan synthase beta chain: 130751511, 130754398, 130773327, 130788962; tryptophan synthase beta chain: TSBTYPE2.
- Indole => L-Tryptophan. L-Serine + Indole <=> L-Tryptophan + H2O (R00674, EC 4.2.1.20). Catalysed by tryptophan synthase alpha chain: 130751875; tryptophan synthase beta chain: 130751511, 130754398, 130773327, 130788962; tryptophan synthase beta chain: TSBTYPE2.

Modules complete in this genome:
- Shikimate pathway, phosphoenolpyruvate + erythrose-4P => chorismate (M00022)
- Tryptophan biosynthesis, chorismate => tryptophan (M00023)
- Tyrosine biosynthesis, chorismate => arogenate => tyrosine (M00040)
- Phenylalanine biosynthesis, chorismate => arogenate => phenylalanine (M00910)
